Hexose metabolism in Rugamonas rubra

Class: Carbohydrate metabolism. Proteins placed by automatic annotation (unreviewed entries).

Member: aldose 1-epimerase (EC 5.1.3.3). Genes: SAMN02982985_00882 (A0A1I4J2K3)
  alpha-D-glucose = beta-D-glucose [RHEA:10264]
